Phosphatidylinositol 4,5-bisphosphate 3-kinase catalytic subunit alpha isoform

Organism: Caenorhabditis elegans

Reactions catalysed
PI(16:0/18:1(9Z)) + Adenosine triphosphate => PIP(18:1(9Z)/16:0) + Adenosine diphosphate
PIP[4'](16:0/18:1(9Z)) + Adenosine triphosphate => PIP2(16:0/18:1(9Z)) + Adenosine diphosphate
PIP2[4,5](16:0/18:1(9Z))  + Adenosine triphosphate => PIP3(16:0/18:1(9Z)) + Adenosine diphosphate

Subunits
Phosphatidylinositol 3-kinase age-1 (age-1, UniProt Q17482), EC 2.7.1.137. Phosphatidylinositol 3-kinase homolog that regulates longevity and diapause (PubMed:8700226). Promotes cell survival during embryonic development by recruiting akt-1/2 to the plasma membrane through the production of PtdIns(3,4,5)P3 (PubMed:25383666). Could function in the development or neuroendocrine signaling of the dauer pathway (PubMed:8700226). Mediates susceptibility to enteropathogenic E.coli infection (PubMed:16091039). May negatively regulate AYI interneuron neurite outgrowth (PubMed:22069193). Plays a role in aversive olfactory learning when an odor is associated with food deprivation (PubMed:27383131). Regulates this process by promoting the nuclear relocalization of egl-4 in AWC olfactory neurons after odor conditioning (PubMed:27383131).
Phosphoinositide 3-kinase adapter subunit (aap-1, UniProt G5EDP9)